MapMan bin: RNA biosynthesis > RNA polymerase II-dependent transcription > SAGA transcription co-activator complex > ADA1 component
Species: Arabidopsis thaliana
Database: MapMan bin assignment (Mercator4 X4, Ensembl Plants 39)
Identifier: 15.3.5.2
Parent bin: RNA biosynthesis > RNA polymerase II-dependent transcription > SAGA transcription co-activator complex

Genes assigned to this bin (5):
AT2G14850, AT2G24530, AT4G31440, AT4G33890, AT5G67410
